# Aminoacyl-tRNA biosynthesis - Aphanizomenon flos-aquae
KEGG pathway aflo00970
Organism: Aphanizomenon flos-aquae (Prokaryotes > Bacteria > Cyanobacteriota > Aphanizomenon)
The steps and any description are KEGG's general ones. This genome's genes are matched to them by orthology.
Only part of this genome's gene assignments is listed here.
Class: Genetic Information Processing > Translation

[Reactions]
  L-Tyrosine => L-Tyrosyl-tRNA(Tyr). ATP + L-Tyrosine + tRNA(Tyr) <=> AMP + Diphosphate + L-Tyrosyl-tRNA(Tyr) (R02918, EC 6.1.1.1). Catalysed by tyrosyl-tRNA synthetase: HEQ12_07830.
  L-Alanine => L-Alanyl-tRNA. ATP + L-Alanine + tRNA(Ala) <=> AMP + Diphosphate + L-Alanyl-tRNA (R03038, EC 6.1.1.7). Catalysed by alanyl-tRNA synthetase: alaS (HEQ12_12665).
  L-Arginine => L-Arginyl-tRNA(Arg). ATP + L-Arginine + tRNA(Arg) <=> AMP + Diphosphate + L-Arginyl-tRNA(Arg) (R03646, EC 6.1.1.19). Catalysed by arginyl-tRNA synthetase: argS (HEQ12_01860).
  L-Asparagine => L-Asparaginyl-tRNA(Asn). ATP + L-Asparagine + tRNA(Asn) <=> AMP + Diphosphate + L-Asparaginyl-tRNA(Asn) (R03648, EC 6.1.1.22). Catalysed by asparaginyl-tRNA synthetase: asnS (HEQ12_16775).
  L-Asparaginyl-tRNA(Asn) => L-Aspartyl-tRNA(Asn). L-Asparaginyl-tRNA(Asn) + L-Glutamate + Orthophosphate + ADP <=> L-Aspartyl-tRNA(Asn) + L-Glutamine + ATP + H2O (R04212, EC 6.3.5.6). Catalysed by aspartyl-tRNA(Asn)/glutamyl-tRNA(Gln) amidotransferase subunit A: gatA (HEQ12_07775); aspartyl-tRNA(Asn)/glutamyl-tRNA(Gln) amidotransferase subunit B: gatB (HEQ12_19225); aspartyl-tRNA(Asn)/glutamyl-tRNA(Gln) amidotransferase subunit C: gatC (HEQ12_07780).
  L-Cysteine => L-Cysteinyl-tRNA(Cys). ATP + L-Cysteine + tRNA(Cys) <=> AMP + Diphosphate + L-Cysteinyl-tRNA(Cys) (R03650, EC 6.1.1.16). Catalysed by cysteinyl-tRNA synthetase: HEQ12_02855.
  Glutaminyl-tRNA => L-Glutamyl-tRNA(Gln). Glutaminyl-tRNA + L-Glutamate + Orthophosphate + ADP <=> L-Glutamyl-tRNA(Gln) + L-Glutamine + ATP + H2O (R03905, EC 6.3.5.7). Catalysed by aspartyl-tRNA(Asn)/glutamyl-tRNA(Gln) amidotransferase subunit A: gatA; aspartyl-tRNA(Asn)/glutamyl-tRNA(Gln) amidotransferase subunit B: gatB; aspartyl-tRNA(Asn)/glutamyl-tRNA(Gln) amidotransferase subunit C: gatC.
  Glycine => Glycyl-tRNA(Gly). ATP + Glycine + tRNA(Gly) <=> AMP + Diphosphate + Glycyl-tRNA(Gly) (R03654, EC 6.1.1.14). Catalysed by glycyl-tRNA synthetase alpha chain: glyQ (HEQ12_12655); glycyl-tRNA synthetase beta chain: HEQ12_12220.
  L-Histidine => L-Histidyl-tRNA(His). ATP + L-Histidine + tRNA(His) <=> AMP + Diphosphate + L-Histidyl-tRNA(His) (R03655, EC 6.1.1.21). Catalysed by histidyl-tRNA synthetase: HEQ12_15410.
  L-Isoleucine => L-Isoleucyl-tRNA(Ile). ATP + L-Isoleucine + tRNA(Ile) <=> AMP + Diphosphate + L-Isoleucyl-tRNA(Ile) (R03656, EC 6.1.1.5). Catalysed by isoleucyl-tRNA synthetase: ileS (HEQ12_11800).
  L-Leucine => L-Leucyl-tRNA. ATP + L-Leucine + tRNA(Leu) <=> AMP + Diphosphate + L-Leucyl-tRNA (R03657, EC 6.1.1.4). Catalysed by leucyl-tRNA synthetase: leuS (HEQ12_11385).
  L-Lysine => L-Lysyl-tRNA. ATP + L-Lysine + tRNA(Lys) <=> AMP + Diphosphate + L-Lysyl-tRNA (R03658, EC 6.1.1.6). Catalysed by lysyl-tRNA synthetase, class I: lysS (HEQ12_12710).
  L-Methionine => L-Methionyl-tRNA. ATP + L-Methionine + tRNA(Met) <=> AMP + Diphosphate + L-Methionyl-tRNA (R03659, EC 6.1.1.10). Catalysed by methionyl-tRNA synthetase: HEQ12_02015.
  L-Methionyl-tRNA + 10-Formyltetrahydrofolate <=> Tetrahydrofolate + N-Formylmethionyl-tRNA (R03940, EC 2.1.2.9). Catalysed by methionyl-tRNA formyltransferase: HEQ12_08035.
  L-Phenylalanine => L-Phenylalanyl-tRNA(Phe). ATP + L-Phenylalanine + tRNA(Phe) <=> AMP + Diphosphate + L-Phenylalanyl-tRNA(Phe) (R03660, EC 6.1.1.20). Catalysed by phenylalanyl-tRNA synthetase alpha chain: pheS (HEQ12_09075); phenylalanyl-tRNA synthetase beta chain: HEQ12_16230.
  L-Proline => L-Prolyl-tRNA(Pro). ATP + L-Proline + tRNA(Pro) <=> AMP + Diphosphate + L-Prolyl-tRNA(Pro) (R03661, EC 6.1.1.15). Catalysed by prolyl-tRNA synthetase: proS (HEQ12_00865).
  L-Serine => L-Seryl-tRNA(Ser). ATP + L-Serine + tRNA(Ser) <=> AMP + Diphosphate + L-Seryl-tRNA(Ser) (R03662, EC 6.1.1.11). Catalysed by seryl-tRNA synthetase: serS (HEQ12_12135).
  L-Threonine => L-Threonyl-tRNA(Thr). ATP + L-Threonine + tRNA(Thr) <=> AMP + Diphosphate + L-Threonyl-tRNA(Thr) (R03663, EC 6.1.1.3). Catalysed by threonyl-tRNA synthetase: HEQ12_04925.
  L-Tryptophan => L-Tryptophanyl-tRNA(Trp). ATP + L-Tryptophan + tRNA(Trp) <=> AMP + Diphosphate + L-Tryptophanyl-tRNA(Trp) (R03664, EC 6.1.1.2). Catalysed by tryptophanyl-tRNA synthetase: trpS (HEQ12_05385).
  L-Valine => L-Valyl-tRNA(Val). ATP + L-Valine + tRNA(Val) <=> AMP + Diphosphate + L-Valyl-tRNA(Val) (R03665, EC 6.1.1.9). Catalysed by valyl-tRNA synthetase: HEQ12_10065.
  L-Aspartate => L-Aspartyl-tRNA(Asp). tRNA(Asp) + L-Aspartate + ATP <=> L-Aspartyl-tRNA(Asp) + Diphosphate + AMP (R05577, EC 6.1.1.12). Catalysed by aspartyl-tRNA synthetase: aspS (HEQ12_12915).
  L-Glutamate => L-Glutamyl-tRNA(Glu). tRNA(Glu) + L-Glutamate + ATP <=> L-Glutamyl-tRNA(Glu) + Diphosphate + AMP (R05578, EC 6.1.1.17). Catalysed by glutamyl-tRNA synthetase: HEQ12_10190.
  L-Serine => L-Seryl-tRNA(Sec). ATP + L-Serine + tRNA(Sec) <=> AMP + Diphosphate + L-Seryl-tRNA(Sec) (R08218, EC 6.1.1.11). Catalysed by seryl-tRNA synthetase: serS.
